Organism: Spirodela polyrhiza
Source: MapMan bin assignment (PLAZA 5.0)

Genes assigned to this bin (1):
- Spipo15G0033900

MapMan bin: DNA damage response > nucleotide excision repair (NER) > global genome nucleotide excision repair (GG-NER) > DNA repair protein (XPC)
Identifier: 14.6.1.2
Parent bin: DNA damage response > nucleotide excision repair (NER) > global genome nucleotide excision repair (GG-NER)
